Flp/Tad pili in Mycobacterium avium sub paratuberculosis K-10

Genome GCF_000007865.1 (Actinomycetota); 3 of 12 orthologous groups present.

- CpaB, Flp/Tad pilus assembly protein CpaB/RcpC (COG3745): MAP_RS04665 (WP_003877500.1, 226 aa)
- CpaF, Flp/Tad pilus assembly ATPase CpaF/TadA (COG4962): MAP_RS02120 (WP_003873281.1, 391 aa)
- TadB, Flp/Tad pilus assembly platform protein TadB (COG4965): MAP_RS02125 (WP_003873280.1, 267 aa)
Not found in this genome: CpaA (COG4960), CpaC (COG4964), CpaE (COG4963), Flp (COG3847), RcpB (COG6008), TadC (COG2064), TadD (COG5010), TadE (COG4961), TadF (COG6007)
